L-homocysteine biosynthesis in Microbacterium kyungheense

Class: Amino-acid biosynthesis. Proteins placed by automatic annotation (unreviewed entries).

Sub-pathway: L-homocysteine from S-adenosyl-L-homocysteine
Step 1 of 1: adenosylhomocysteinase (EC 3.13.2.1). Genes: ahcY (FB391_0819, A0A543FL08)
  S-adenosyl-L-homocysteine + H2O = L-homocysteine + adenosine [RHEA:21708]
